Organism: Chenopodium quinoa
Source: MapMan bin assignment (MapMan store resource 546)

Genes assigned to this bin (20):
aur62000119-ra aur62000818-ra aur62001633-ra aur62002244-ra aur62005153-ra aur62009210-ra aur62009385-ra aur62012259-ra aur62015455-ra aur62019300-ra aur62020146-ra aur62021353-ra aur62022892-ra aur62023066-ra aur62024411-ra aur62026002-ra aur62026005-ra aur62033266-ra aur62040207-ra aur62044718-ra

MapMan bin: RNA processing > RNA homeostasis > mRNA stress granule formation > regulatory factor (TZF)
Identifier: 16.4.9.2
Parent bin: RNA processing > RNA homeostasis > mRNA stress granule formation
